Organism: Mycobacteroides stephanolepidis. Proteins placed by automatic annotation (unreviewed entries).

Sub-pathway: UDP-N-acetyl-alpha-D-glucosamine from N-acetyl-alpha-D-glucosamine 1-phosphate
Step 1 of 1: UDP-N-acetylglucosamine diphosphorylase (EC 2.7.7.23); glucosamine-1-phosphate N-acetyltransferase (EC 2.3.1.157). Genes: glmU (MSTE_01103, A0A1Z4ETZ3)
  N-acetyl-alpha-D-glucosamine 1-phosphate + UTP + H(+) = UDP-N-acetyl-alpha-D-glucosamine + diphosphate [RHEA:13509]
  alpha-D-glucosamine 1-phosphate + acetyl-CoA = N-acetyl-alpha-D-glucosamine 1-phosphate + CoA + H(+) [RHEA:13725]

Pathway: UDP-N-acetyl-alpha-D-glucosamine biosynthesis (nucleotide-sugar biosynthesis) in Mycobacteroides stephanolepidis.
